AGORA2 Hafnia alvei BIDMC 31: Methionine and cysteine metabolism
Organism: Hafnia alvei BIDMC 31
29 reactions and 32 genes.
Reactions are grouped by the subsystem they have in other AGORA2 strains.

1. 2-Hydroxy-3-keto-5-methylthiopentenyl-1-phosphate isomerase, EC 5.3.2.5
   2-Hydroxy-3-keto-5-methylthiopentenyl-1-phosphate -> 2,3-diketo-5-methylthio-1-phosphopentane  (cytoplasm)
   Genes: g.209992.CDS.586
   MetaNetX MNXR20759

2. Acireductone Synthase (Homo Sapiens)
   2,3-diketo-5-methylthio-1-phosphopentane + H2O -> 1,2-Dihydroxy-5-(Methylthio)Pent-1-En-3-One + H+ + phosphate  (cytoplasm)
   Genes: g.209992.CDS.586
   MetaNetX MNXR71471

3. Acireductone Dixoygenase 1 (Homo Sapiens)
   1,2-Dihydroxy-5-(Methylthio)Pent-1-En-3-One + O2 -> 2-keto-4-methylthiobutyrate + Formate + H+  (cytoplasm)
   Genes: g.209992.CDS.515
   MetaNetX MNXR81721

4. homoserine O-succinyltransferase, EC 2.3.1.46
   L-homoserine + Succinyl-CoA -> CoA + O-Succinyl-L-homoserine  (cytoplasm)
   Genes: g.209992.CDS.4092
   MetaNetX MNXR3051

5. O-succinylhomoserine lyase reversible, EC 4.2.99.9
   L-cysteine + O-Succinyl-L-homoserine <-> L-cystathionine + H+ + Succinate  (cytoplasm)
   Genes: g.209992.CDS.4724 or g.209992.CDS.4829
   MetaNetX MNXR15065

6. Cystathionine G-Lyase, EC 4.4.1.1
   L-cystathionine + H2O -> 2-Oxobutanoate + L-cysteine + Ammonium  (cytoplasm)
   Genes: g.209992.CDS.3723
   Rhea 14008; KEGG R01001; MetaNetX MNXR97012

7. O-succinylhomoserine lyase (elimination), reversible, EC 4.2.99.9
   H2O + O-Succinyl-L-homoserine <-> 2-Oxobutanoate + H+ + Ammonium + Succinate  (cytoplasm)
   Genes: g.209992.CDS.4724 or g.209992.CDS.4829
   MetaNetX MNXR84197

8. Cysteine Desulfhydrase, EC 4.4.1.1
   L-cysteine + H2O -> Hydrogen sulfide + Ammonium + Pyruvate  (cytoplasm)
   Genes: g.209992.CDS.3723 or g.209992.CDS.1958 or g.209992.CDS.3066
   MetaNetX MNXR82085

9. cysteine synthase, EC 2.5.1.47
   O-Acetyl-L-serine + Hydrogen sulfide -> Acetate + L-cysteine + H+  (cytoplasm)
   Genes: g.209992.CDS.2990 or g.209992.CDS.2524 or g.209992.CDS.806
   MetaNetX MNXR30965

10. cysteine synthase (Thiosulfate), EC 2.5.1.47
   O-Acetyl-L-serine + Reduced thioredoxin + thiosulfate(2-) <-> Acetate + L-cysteine + H+ + Sulfite + Oxidized thioredoxin  (cytoplasm)
   Genes: g.209992.CDS.2990
   MetaNetX MNXR82091

11. O-Acetyl-L-homoserine succinate-lyase (adding cysteine), EC 2.5.1.48
   O-Acetyl-L-homoserine + L-cysteine -> Acetate + L-cystathionine + H+  (cytoplasm)
   Genes: g.209992.CDS.4724 or g.209992.CDS.4829
   MetaNetX MNXR79604

12. cystathionine b-lyase, EC 4.4.1.8
   L-cystathionine + H2O -> L-homocysteine + Ammonium + Pyruvate  (cytoplasm)
   Genes: g.209992.CDS.3066 or g.209992.CDS.1958
   MetaNetX MNXR93712

13. Adenosylhomocysteinase, EC 3.3.1.1
   S-Adenosyl-L-homocysteine + H2O <-> Adenosine + L-homocysteine  (cytoplasm)
   Genes: g.209992.CDS.2897 or g.209992.CDS.1505 or g.209992.CDS.427
   MetaNetX MNXR578

14. Cystathionine Beta-Synthase, EC 4.2.1.22
   L-homocysteine + L-serine -> L-cystathionine + H2O  (cytoplasm)
   Genes: g.209992.CDS.3586 or g.209992.CDS.3586
   Rhea 10115; KEGG R01290; MetaNetX MNXR97019

15. homocysteine S-methyltransferase, EC 2.1.1.10
   S-Adenosyl-L-methionine + L-homocysteine -> S-Adenosyl-L-homocysteine + H+ + L-methionine  (cytoplasm)
   Genes: g.209992.CDS.991
   MetaNetX MNXR2929

16. Methyltransferase, EC 2.1.1.-
   5 Methyltetrahydropteroyltri L glutamate + S-Adenosyl-L-homocysteine + H+ <-> S-Adenosyl-L-methionine + Tetrahydropteroyltri L glutamate  (cytoplasm)
   Genes: g.209992.CDS.2600 or g.209992.CDS.4705
   MetaNetX MNXR29256

17. S-adenosylhomocysteine nucleosidase reversible, EC 3.2.2.9
   S-Adenosyl-L-homocysteine + H2O <-> Adenine + S-Ribosyl-L-homocysteine  (cytoplasm)
   Genes: g.209992.CDS.60 and g.209992.CDS.60
   MetaNetX MNXR579

18. S-ribosylhomocysteine cleavage enzyme, EC 4.4.1.21
   S-Ribosyl-L-homocysteine -> 4,5-dihydroxy-2,3-pentanedione + L-homocysteine  (cytoplasm)
   Genes: g.209992.CDS.3513
   MetaNetX MNXR4623

19. Homocysteine Methyltransferase, EC 2.1.1.10
   L-homocysteine + S-Methyl-L-methionine -> H+ + 2 L-methionine  (cytoplasm)
   Genes: g.209992.CDS.991
   MetaNetX MNXR2930

20. Methionine Adenosyltransferase, EC 2.5.1.6
   ATP + H2O + L-methionine -> S-Adenosyl-L-methionine + phosphate + Diphosphate  (cytoplasm)
   Genes: g.209992.CDS.3821
   Rhea 21083; KEGG R00177; MetaNetX MNXR101407

21. methionine g lyase, EC 4.4.1.11
   H2O + L-methionine -> 2-Oxobutanoate + Methanethiol + Ammonium  (cytoplasm)
   Genes: g.209992.CDS.2703
   MetaNetX MNXR83302

22. L-methionine-S-oxide reductase, reversible, EC 1.8.4.13, 1.8.4.14
   L-Methionine Sulfoxide + Reduced thioredoxin <-> H2O + L-methionine + Oxidized thioredoxin  (cytoplasm)
   Genes: g.209992.CDS.4979
   MetaNetX MNXR83306

23. Methionine Synthase, EC 2.1.1.13
   5-Methyltetrahydrofolate + L-homocysteine -> H+ + L-methionine + 5,6,7,8-Tetrahydrofolate  (cytoplasm)
   Genes: g.209992.CDS.4353
   Rhea 11175; KEGG R00946; MetaNetX MNXR101481

24. 5 methyltetrahydropteroyltriglutamate homocysteine S methyltransferase, EC 2.1.1.14
   5 Methyltetrahydropteroyltri L glutamate + L-homocysteine -> L-methionine + Tetrahydropteroyltri L glutamate  (cytoplasm)
   Genes: g.209992.CDS.4705 or g.209992.CDS.2600
   MetaNetX MNXR7613

25. 3-Mercaptolactate:NAD+ Oxidoreductase, EC 1.1.1.27
   3-Mercaptolactate + NAD+ <-> H+ + 3-mercaptopyruvate + NADH  (cytoplasm)
   Genes: g.209992.CDS.1225 or g.209992.CDS.2784 or g.209992.CDS.4995
   MetaNetX MNXR69411

26. 3-Mercaptopyruvate Sulfurtransferase, EC 2.8.1.2
   hydrogen cyanide + 3-mercaptopyruvate -> H+ + Pyruvate + thiocyanate  (cytoplasm)
   Genes: g.209992.CDS.5
   KEGG R03106; MetaNetX MNXR101422

27. RE3009C
   Phosphoadenosine phosphosulfate + Reduced thioredoxin -> 2 H+ + adenosine 3,5-bismonophosphate(4-) + Sulfite + Oxidized thioredoxin  (cytoplasm)
   Genes: unknown gene and g.209992.CDS.3540
   MetaNetX MNXR83571

28. Serine acetyltransferase (EC 2.3.1.30)
   Acetyl-CoA + L-serine -> O-Acetyl-L-serine + CoA  (cytoplasm)
   Genes: g.209992.CDS.4106
   MetaNetX MNXR4808

29. L-Serine Ammonia-Lyase Ec:4.3.1.17
   L-serine -> Ammonium + Pyruvate  (cytoplasm)
   Genes: g.209992.CDS.2057 or g.209992.CDS.3558
   MetaNetX MNXR84190